Pyridoxal 5'-phosphate salvage in Desulfobulbus propionicus DSM 2032

Class: Cofactor metabolism. Proteins placed by automatic annotation (unreviewed entries).

Other members. Genes: Despr_1960 (A0A7U3YMH1)
